Fatty acid biosynthesis - Pandoraea apista
KEGG pathway papi00061
Organism: Pandoraea apista (Prokaryotes > Bacteria > Betaproteobacteria > Pandoraea)
The steps and any description are KEGG's general ones. This genome's genes are matched to them by orthology.
Class: Metabolism > Lipid metabolism

Fatty acid biosynthesis, elongation (module M00083, complete in this genome):
1. Acetyl-[acyl-carrier protein] + Malonyl-[acyl-carrier protein] => Acetoacetyl-[acp]. Acetyl-[acyl-carrier protein] + Malonyl-[acyl-carrier protein] <=> Acetoacetyl-[acp] + CO2 + Acyl-carrier protein (R04355, EC 2.3.1.179). Catalysed by 3-oxoacyl-[acyl-carrier-protein] synthase II: SG18_04200.
2. Acetoacetyl-[acp] <=> (3R)-3-Hydroxybutanoyl-[acyl-carrier protein]. (3R)-3-Hydroxybutanoyl-[acyl-carrier protein] + NADP+ <=> Acetoacetyl-[acp] + NADPH + H+ (R04533, EC 1.1.1.100). Catalysed by 3-oxoacyl-[acyl-carrier protein] reductase: fabG (SG18_01400), SG18_02805, SG18_03390, fabG (SG18_04210), SG18_12040, SG18_13660, SG18_18300, fabG (SG18_21655), SG18_23685, fabG (SG18_24575).
3. (3R)-3-Hydroxybutanoyl-[acyl-carrier protein] <=> But-2-enoyl-[acyl-carrier protein]. (3R)-3-Hydroxybutanoyl-[acyl-carrier protein] <=> But-2-enoyl-[acyl-carrier protein] + H2O (R04428, EC 4.2.1.59). Catalysed by 3-hydroxyacyl-[acyl-carrier-protein] dehydratase: fabZ (SG18_18955).
4. But-2-enoyl-[acyl-carrier protein] <=> Butyryl-[acp]. Butyryl-[acp] + NAD+ <=> But-2-enoyl-[acyl-carrier protein] + NADH + H+ (R04429, EC 1.3.1.9). Catalysed by enoyl-[acyl-carrier protein] reductase / trans-2-enoyl-CoA reductase (NAD+): SG18_01690.
5. Butyryl-[acp] + Malonyl-[acyl-carrier protein] => 3-Oxohexanoyl-[acp]. Butyryl-[acp] + Malonyl-[acyl-carrier protein] <=> 3-Oxohexanoyl-[acp] + CO2 + Acyl-carrier protein (R04952, EC 2.3.1.179). Catalysed by 3-oxoacyl-[acyl-carrier-protein] synthase II: SG18_04200.
6. 3-Oxohexanoyl-[acp] <=> (3R)-3-Hydroxyhexanoyl-[acyl-carrier protein]. (3R)-3-Hydroxyhexanoyl-[acyl-carrier protein] + NADP+ <=> 3-Oxohexanoyl-[acp] + NADPH + H+ (R04953, EC 1.1.1.100). Catalysed by 3-oxoacyl-[acyl-carrier protein] reductase: fabG, SG18_02805, SG18_03390, SG18_12040, SG18_13660, SG18_18300, SG18_23685.
7. (3R)-3-Hydroxyhexanoyl-[acyl-carrier protein] <=> trans-Hex-2-enoyl-[acp]. (3R)-3-Hydroxyhexanoyl-[acyl-carrier protein] <=> trans-Hex-2-enoyl-[acp] + H2O (R04954, EC 4.2.1.59). Catalysed by 3-hydroxyacyl-[acyl-carrier-protein] dehydratase: fabZ.
8. trans-Hex-2-enoyl-[acp] <=> Hexanoyl-[acp]. Hexanoyl-[acp] + NAD+ <=> trans-Hex-2-enoyl-[acp] + NADH + H+ (R04955, EC 1.3.1.9). Catalysed by enoyl-[acyl-carrier protein] reductase / trans-2-enoyl-CoA reductase (NAD+): SG18_01690.
9. Hexanoyl-[acp] + Malonyl-[acyl-carrier protein] => 3-Oxooctanoyl-[acp]. Hexanoyl-[acp] + Malonyl-[acyl-carrier protein] <=> 3-Oxooctanoyl-[acp] + CO2 + Acyl-carrier protein (R04957, EC 2.3.1.179). Catalysed by 3-oxoacyl-[acyl-carrier-protein] synthase II: SG18_04200.
10. 3-Oxooctanoyl-[acp] <=> (3R)-3-Hydroxyoctanoyl-[acyl-carrier protein]. (3R)-3-Hydroxyoctanoyl-[acyl-carrier protein] + NADP+ <=> 3-Oxooctanoyl-[acp] + NADPH + H+ (R04536, EC 1.1.1.100). Catalysed by 3-oxoacyl-[acyl-carrier protein] reductase: fabG, SG18_02805, SG18_03390, SG18_12040, SG18_13660, SG18_18300, SG18_23685.
11. (3R)-3-Hydroxyoctanoyl-[acyl-carrier protein] <=> trans-Oct-2-enoyl-[acp]. (3R)-3-Hydroxyoctanoyl-[acyl-carrier protein] <=> trans-Oct-2-enoyl-[acp] + H2O (R04537, EC 4.2.1.59). Catalysed by 3-hydroxyacyl-[acyl-carrier-protein] dehydratase: fabZ.
12. trans-Oct-2-enoyl-[acp] <=> Octanoyl-[acp]. Octanoyl-[acp] + NAD+ <=> trans-Oct-2-enoyl-[acp] + NADH + H+ (R04958, EC 1.3.1.9). Catalysed by enoyl-[acyl-carrier protein] reductase / trans-2-enoyl-CoA reductase (NAD+): SG18_01690.
13. Octanoyl-[acp] + Malonyl-[acyl-carrier protein] => 3-Oxodecanoyl-[acp]. Octanoyl-[acp] + Malonyl-[acyl-carrier protein] <=> 3-Oxodecanoyl-[acp] + CO2 + Acyl-carrier protein (R04960, EC 2.3.1.179). Catalysed by 3-oxoacyl-[acyl-carrier-protein] synthase II: SG18_04200.
14. 3-Oxodecanoyl-[acp] <=> (3R)-3-Hydroxydecanoyl-[acyl-carrier protein]. (3R)-3-Hydroxydecanoyl-[acyl-carrier protein] + NADP+ <=> 3-Oxodecanoyl-[acp] + NADPH (R04534, EC 1.1.1.100). Catalysed by 3-oxoacyl-[acyl-carrier protein] reductase: fabG, SG18_02805, SG18_03390, SG18_12040, SG18_13660, SG18_18300, SG18_23685.
15. (3R)-3-Hydroxydecanoyl-[acyl-carrier protein] <=> trans-Dec-2-enoyl-[acp]. (3R)-3-Hydroxydecanoyl-[acyl-carrier protein] <=> trans-Dec-2-enoyl-[acp] + H2O (R04535, EC 4.2.1.59). Catalysed by 3-hydroxyacyl-[acyl-carrier-protein] dehydratase: fabZ.
16. trans-Dec-2-enoyl-[acp] <=> Decanoyl-[acp]. Decanoyl-[acp] + NAD+ <=> trans-Dec-2-enoyl-[acp] + NADH + H+ (R04961, EC 1.3.1.9). Catalysed by enoyl-[acyl-carrier protein] reductase / trans-2-enoyl-CoA reductase (NAD+): SG18_01690.
17. Decanoyl-[acp] + Malonyl-[acyl-carrier protein] => 3-Oxododecanoyl-[acp]. Decanoyl-[acp] + Malonyl-[acyl-carrier protein] <=> 3-Oxododecanoyl-[acp] + CO2 + Acyl-carrier protein (R04963, EC 2.3.1.179). Catalysed by 3-oxoacyl-[acyl-carrier-protein] synthase II: SG18_04200.
18. 3-Oxododecanoyl-[acp] <=> (3R)-3-Hydroxydodecanoyl-[acyl-carrier protein]. (3R)-3-Hydroxydodecanoyl-[acyl-carrier protein] + NADP+ <=> 3-Oxododecanoyl-[acp] + NADPH + H+ (R04964, EC 1.1.1.100). Catalysed by 3-oxoacyl-[acyl-carrier protein] reductase: fabG, SG18_02805, SG18_03390, SG18_12040, SG18_13660, SG18_18300, SG18_23685.
19. (3R)-3-Hydroxydodecanoyl-[acyl-carrier protein] <=> trans-Dodec-2-enoyl-[acp]. (3R)-3-Hydroxydodecanoyl-[acyl-carrier protein] <=> trans-Dodec-2-enoyl-[acp] + H2O (R04965, EC 4.2.1.59). Catalysed by 3-hydroxyacyl-[acyl-carrier-protein] dehydratase: fabZ.
20. trans-Dodec-2-enoyl-[acp] <=> Dodecanoyl-[acyl-carrier protein]. Dodecanoyl-[acyl-carrier protein] + NAD+ <=> trans-Dodec-2-enoyl-[acp] + NADH + H+ (R04724, EC 1.3.1.9). Catalysed by enoyl-[acyl-carrier protein] reductase / trans-2-enoyl-CoA reductase (NAD+): SG18_01690.
21. Dodecanoyl-[acyl-carrier protein] + Malonyl-[acyl-carrier protein] => 3-Oxotetradecanoyl-[acp]. Dodecanoyl-[acyl-carrier protein] + Malonyl-[acyl-carrier protein] <=> 3-Oxotetradecanoyl-[acp] + CO2 + Acyl-carrier protein (R04726, EC 2.3.1.179). Catalysed by 3-oxoacyl-[acyl-carrier-protein] synthase II: SG18_04200.
22. 3-Oxotetradecanoyl-[acp] <=> (3R)-3-Hydroxytetradecanoyl-[acyl-carrier protein]. (3R)-3-Hydroxytetradecanoyl-[acyl-carrier protein] + NADP+ <=> 3-Oxotetradecanoyl-[acp] + NADPH + H+ (R04566, EC 1.1.1.100). Catalysed by 3-oxoacyl-[acyl-carrier protein] reductase: fabG, SG18_02805, SG18_03390, SG18_12040, SG18_13660, SG18_18300, SG18_23685.
23. (3R)-3-Hydroxytetradecanoyl-[acyl-carrier protein] <=> trans-Tetradec-2-enoyl-[acp]. (3R)-3-Hydroxytetradecanoyl-[acyl-carrier protein] <=> trans-Tetradec-2-enoyl-[acp] + H2O (R04568, EC 4.2.1.59). Catalysed by 3-hydroxyacyl-[acyl-carrier-protein] dehydratase: fabZ.
24. trans-Tetradec-2-enoyl-[acp] <=> Tetradecanoyl-[acp]. Tetradecanoyl-[acp] + NAD+ <=> trans-Tetradec-2-enoyl-[acp] + NADH + H+ (R04966, EC 1.3.1.9). Catalysed by enoyl-[acyl-carrier protein] reductase / trans-2-enoyl-CoA reductase (NAD+): SG18_01690.
25. Tetradecanoyl-[acp] + Malonyl-[acyl-carrier protein] => 3-Oxohexadecanoyl-[acp]. Tetradecanoyl-[acp] + Malonyl-[acyl-carrier protein] <=> 3-Oxohexadecanoyl-[acp] + CO2 + Acyl-carrier protein (R04968, EC 2.3.1.179). Catalysed by 3-oxoacyl-[acyl-carrier-protein] synthase II: SG18_04200.
26. 3-Oxohexadecanoyl-[acp] <=> (3R)-3-Hydroxypalmitoyl-[acyl-carrier protein]. (3R)-3-Hydroxypalmitoyl-[acyl-carrier protein] + NADP+ <=> 3-Oxohexadecanoyl-[acp] + NADPH + H+ (R04543, EC 1.1.1.100). Catalysed by 3-oxoacyl-[acyl-carrier protein] reductase: fabG, SG18_02805, SG18_03390, SG18_12040, SG18_13660, SG18_18300, SG18_23685.
27. (3R)-3-Hydroxypalmitoyl-[acyl-carrier protein] <=> trans-Hexadec-2-enoyl-[acp]. (3R)-3-Hydroxypalmitoyl-[acyl-carrier protein] <=> trans-Hexadec-2-enoyl-[acp] + H2O (R04544, EC 4.2.1.59). Catalysed by 3-hydroxyacyl-[acyl-carrier-protein] dehydratase: fabZ.
28. trans-Hexadec-2-enoyl-[acp] <=> Hexadecanoyl-[acp]. Hexadecanoyl-[acp] + NAD+ <=> trans-Hexadec-2-enoyl-[acp] + NADH + H+ (R04969, EC 1.3.1.9). Catalysed by enoyl-[acyl-carrier protein] reductase / trans-2-enoyl-CoA reductase (NAD+): SG18_01690.

Fatty acid biosynthesis, initiation (module M00082, complete in this genome):
1. Acetyl-CoA <=> Malonyl-CoA. ATP + Acetyl-CoA + HCO3- <=> ADP + Orthophosphate + Malonyl-CoA (R00742, EC 6.4.1.2). Catalysed by acetyl-CoA carboxylase, biotin carboxylase subunit: SG18_05860; acetyl-CoA carboxylase carboxyl transferase subunit alpha: SG18_17135; acetyl-CoA carboxylase carboxyl transferase subunit beta: SG18_17000; acetyl-CoA carboxylase biotin carboxyl carrier protein: SG18_05855.
2. Malonyl-CoA => Malonyl-[acyl-carrier protein]. Malonyl-CoA + Acyl-carrier protein <=> CoA + Malonyl-[acyl-carrier protein] (R01626, EC 2.3.1.39). Catalysed by [acyl-carrier-protein] S-malonyltransferase: SG18_04215.
3. From the substrate of step 1: Acetyl-CoA => Acetyl-[acyl-carrier protein]. Reaction R01624. No gene is listed for this step.
4. Acetyl-[acyl-carrier protein] + Malonyl-[acyl-carrier protein] => Acetoacetyl-[acp]. Reaction R04355 (SG18_04200), as in step 1 of module M00083.
Alternative to steps 3-4: Acetyl-CoA + Malonyl-[acyl-carrier protein] => Acetoacetyl-[acp]. Acetyl-CoA + Malonyl-[acyl-carrier protein] <=> Acetoacetyl-[acp] + CoA + CO2 (R10707, EC 2.3.1.180). Catalysed by 3-oxoacyl-[acyl-carrier-protein] synthase III: SG18_04220, SG18_07805.

Further reactions:
Hexadecanoic acid => Palmitoyl-CoA. ATP + Hexadecanoic acid + CoA <=> AMP + Palmitoyl-CoA + Diphosphate (R01280, EC 6.2.1.3). Catalysed by long-chain-fatty-acid---CoA ligase: SG18_01660, SG18_03550, SG18_21670, SG18_23430, SG18_25890.
Acyl-[acyl-carrier protein] + Malonyl-[acyl-carrier protein] => 3-Oxoacyl-[acyl-carrier protein]. Acyl-[acyl-carrier protein] + Malonyl-[acyl-carrier protein] <=> 3-Oxoacyl-[acyl-carrier protein] + CO2 + Acyl-carrier protein (R02768, EC 2.3.1.179). Catalysed by 3-oxoacyl-[acyl-carrier-protein] synthase II: SG18_04200.
3-Oxoacyl-[acyl-carrier protein] <=> (3R)-3-Hydroxyacyl-[acyl-carrier protein]. (3R)-3-Hydroxyacyl-[acyl-carrier protein] + NADP+ <=> 3-Oxoacyl-[acyl-carrier protein] + NADPH + H+ (R02767, EC 1.1.1.100). Catalysed by 3-oxoacyl-[acyl-carrier protein] reductase: fabG, SG18_02805, SG18_03390, SG18_12040, SG18_13660, SG18_18300, SG18_23685.
(3R)-3-Hydroxyacyl-[acyl-carrier protein] <=> trans-2,3-Dehydroacyl-[acyl-carrier protein]. (3R)-3-Hydroxyacyl-[acyl-carrier protein] <=> trans-2,3-Dehydroacyl-[acyl-carrier protein] + H2O (R10208, EC 4.2.1.59). Catalysed by 3-hydroxyacyl-[acyl-carrier-protein] dehydratase: fabZ.
trans-2,3-Dehydroacyl-[acyl-carrier protein] <=> Acyl-[acyl-carrier protein]. Acyl-[acyl-carrier protein] + NAD+ <=> trans-2,3-Dehydroacyl-[acyl-carrier protein] + NADH + H+ (R01403, EC 1.3.1.9). Catalysed by enoyl-[acyl-carrier protein] reductase / trans-2-enoyl-CoA reductase (NAD+): SG18_01690.
Hexadecanoyl-[acp] + Malonyl-[acyl-carrier protein] => 3-Oxostearoyl-[acp]. Hexadecanoyl-[acp] + Malonyl-[acyl-carrier protein] <=> 3-Oxostearoyl-[acp] + Acyl-carrier protein + CO2 (R07762, EC 2.3.1.179). Catalysed by 3-oxoacyl-[acyl-carrier-protein] synthase II: SG18_04200.
3-Oxostearoyl-[acp] <=> (3R)-3-Hydroxyoctadecanoyl-[acyl-carrier protein]. 3-Oxostearoyl-[acp] + NADPH + H+ <=> (3R)-3-Hydroxyoctadecanoyl-[acyl-carrier protein] + NADP+ (R07763, EC 1.1.1.100). Catalysed by 3-oxoacyl-[acyl-carrier protein] reductase: fabG, SG18_02805, SG18_03390, SG18_12040, SG18_13660, SG18_18300, SG18_23685.
(3R)-3-Hydroxyoctadecanoyl-[acyl-carrier protein] <=> (2E)-Octadecenoyl-[acp]. (3R)-3-Hydroxyoctadecanoyl-[acyl-carrier protein] <=> (2E)-Octadecenoyl-[acp] + H2O (R07764, EC 2.3.1.-, 4.2.1.-). Catalysed by 3-hydroxyacyl-[acyl-carrier-protein] dehydratase: fabZ.
Long-chain fatty acid => Long-chain acyl-CoA. ATP + Long-chain fatty acid + CoA <=> AMP + Diphosphate + Long-chain acyl-CoA (R00390, EC 6.2.1.3). Catalysed by long-chain-fatty-acid---CoA ligase: SG18_01660, SG18_03550, SG18_21670, SG18_23430, SG18_25890.

Other genes on the map:
SG18_04205: acyl carrier protein [K02078]

Modules complete in this genome:
beta-Oxidation, acyl-CoA synthesis (M00086)
Fatty acid biosynthesis, initiation (M00082)
Fatty acid biosynthesis, elongation (M00083)
